MapMan bin: Coenzyme metabolism > thiamine pyrophosphate biosynthesis > hydroxymethylpyrimidine diphosphate biosynthesis > bifunctional hydroxymethylpyrimidine kinase and thiamine-phosphate diphosphorylase (Th1)
Species: Brassica napus
Database: MapMan bin assignment (PLAZA 5.0)
Identifier: 7.2.1.2
Parent bin: Coenzyme metabolism > thiamine pyrophosphate biosynthesis > hydroxymethylpyrimidine diphosphate biosynthesis

Genes assigned to this bin (2):
- A09p41800
- C05p22080
